Biotin metabolism - Legionella waltersii
KEGG pathway lwa00780
Organism: Legionella waltersii (Prokaryotes > Bacteria > other Gammaproteobacteria > Legionella)
Genes are placed on KEGG's reference pathway by orthology. The organism may not use every step.
Class: Metabolism > Metabolism of cofactors and vitamins

Biotin (vitamin H or vitamin B7) is the essential cofactor of biotin-dependent carboxylases, such as pyruvate carboxylase and acetyl-CoA carboxylase. Mammals cannot synthesize biotin, while in bacteria, fungi, and plants it is synthesized from pimelate thioester through different pathways. In E. coli and many organisms, pimelate thioester is derived from malonyl-ACP. The pathway starts with the methylation to malonyl-ACP methyl ester, followed by the fatty acid chain elongation cycle to form pimeloyl-ACP methyl ester, which is then demethylated to form pimeloyl-ACP. Pimeloyl-ACP is converted to biotin through the final four steps in the biotin bicyclic ring assembly, which are conserved among biotin-producing organisms. In B. subtilis, biotin is derived from pimeloyl-ACP formed by oxidative cleavage of long-chain acyl-ACPs. Some bacteria synthesize biotin from pimeloyl-CoA derived from pimelate. Biotin is covalently attached to biotin-dependent carboxylase by biotin protein ligase, also known as holocarboxylase synthase in mammals, to form an active holocarboxylase. After degradation of the biotinylated carboxylase into biocytin, it is further degraded by biotinidase to release free biotin, which is recycled in holocarboxylase synthesis. Biotin is catabolized by beta-oxidation of the valeric acid side chain or oxidation of sulfur in the heterocyclic ring.

## Pimeloyl-ACP biosynthesis, BioC-BioH pathway, malonyl-ACP => pimeloyl-ACP (module M00572, complete in this genome)
1. Malonyl-[acyl-carrier protein] => Malonyl-[acp] methyl ester. S-Adenosyl-L-methionine + Malonyl-[acyl-carrier protein] <=> S-Adenosyl-L-homocysteine + Malonyl-[acp] methyl ester (R09543, EC 2.1.1.197). Catalysed by malonyl-CoA O-methyltransferase: bioC (SAMEA4504053_2568).
2. Malonyl-[acp] methyl ester => 3-Ketoglutaryl-[acp] methyl ester. Malonyl-[acp] methyl ester + Malonyl-[acyl-carrier protein] <=> 3-Ketoglutaryl-[acp] methyl ester + CO2 + Acyl-carrier protein (R10115, EC 2.3.1.179, 2.3.1.41). Catalysed by 3-oxoacyl-[acyl-carrier-protein] synthase I: fabFc (SAMEA4504053_0680), fabFn (SAMEA4504053_0681); 3-oxoacyl-[acyl-carrier-protein] synthase II: ppsE (SAMEA4504053_0083), fabB_1 (SAMEA4504053_0131), fabB_2 (SAMEA4504053_1570).
3. 3-Ketoglutaryl-[acp] methyl ester => 3-Hydroxyglutaryl-[acp] methyl ester. 3-Ketoglutaryl-[acp] methyl ester + NADPH + H+ <=> 3-Hydroxyglutaryl-[acp] methyl ester + NADP+ (R10116, EC 1.1.1.100). Catalysed by 3-oxoacyl-[acyl-carrier protein] reductase: fabG_7 (SAMEA4504053_1568), fabG_8 (SAMEA4504053_1606), fabG_9 (SAMEA4504053_2432).
4. 3-Hydroxyglutaryl-[acp] methyl ester => Enoylglutaryl-[acp] methyl ester. 3-Hydroxyglutaryl-[acp] methyl ester <=> Enoylglutaryl-[acp] methyl ester + H2O (R10117, EC 4.2.1.59). Catalysed by 3-hydroxyacyl-[acyl-carrier-protein] dehydratase: fabZ (SAMEA4504053_0805).
5. Enoylglutaryl-[acp] methyl ester => Glutaryl-[acp] methyl ester. Enoylglutaryl-[acp] methyl ester + NADPH + H+ <=> Glutaryl-[acp] methyl ester + NADP+ (R10118, EC 1.3.1.10). Catalysed by enoyl-[acyl-carrier protein] reductase I: fabI_1 (SAMEA4504053_0245), fabI_2 (SAMEA4504053_2052), fabI_3 (SAMEA4504053_3227).
6. Glutaryl-[acp] methyl ester => 3-Ketopimeloyl-[acp] methyl ester. Glutaryl-[acp] methyl ester + Malonyl-[acyl-carrier protein] <=> 3-Ketopimeloyl-[acp] methyl ester + CO2 + Acyl-carrier protein (R10119, EC 2.3.1.179, 2.3.1.41). Catalysed by 3-oxoacyl-[acyl-carrier-protein] synthase I: fabFc, fabFn; 3-oxoacyl-[acyl-carrier-protein] synthase II: ppsE, fabB_1, fabB_2.
7. 3-Ketopimeloyl-[acp] methyl ester => 3-Hydroxypimeloyl-[acp] methyl ester. 3-Ketopimeloyl-[acp] methyl ester + NADPH + H+ <=> 3-Hydroxypimeloyl-[acp] methyl ester + NADP+ (R10120, EC 1.1.1.100). Catalysed by 3-oxoacyl-[acyl-carrier protein] reductase: fabG_7, fabG_8, fabG_9.
8. 3-Hydroxypimeloyl-[acp] methyl ester => Enoylpimeloyl-[acp] methyl ester. 3-Hydroxypimeloyl-[acp] methyl ester <=> Enoylpimeloyl-[acp] methyl ester + H2O (R10121, EC 4.2.1.59). Catalysed by 3-hydroxyacyl-[acyl-carrier-protein] dehydratase: fabZ.
9. Enoylpimeloyl-[acp] methyl ester => Pimeloyl-[acyl-carrier protein] methyl ester. Enoylpimeloyl-[acp] methyl ester + NADPH + H+ <=> Pimeloyl-[acyl-carrier protein] methyl ester + NADP+ (R10122, EC 1.3.1.10). Catalysed by enoyl-[acyl-carrier protein] reductase I: fabI_1, fabI_2, fabI_3.
10. Pimeloyl-[acyl-carrier protein] methyl ester => Pimeloyl-[acyl-carrier protein]. Pimeloyl-[acyl-carrier protein] methyl ester + H2O <=> Pimeloyl-[acyl-carrier protein] + Methanol (R09725, EC 3.1.1.85). Catalysed by pimeloyl-[acyl-carrier protein] methyl ester esterase: bioH (SAMEA4504053_1709).

## Biotin biosynthesis, pimeloyl-ACP/CoA => biotin (module M00123, complete in this genome)
1. Pimeloyl-[acyl-carrier protein] => 8-Amino-7-oxononanoate. Pimeloyl-[acyl-carrier protein] + L-Alanine <=> 8-Amino-7-oxononanoate + Acyl-carrier protein + CO2 (R10124, EC 2.3.1.47). Catalysed by 8-amino-7-oxononanoate synthase: bioF (SAMEA4504053_1708).
2. New starting compound: Pimeloyl-CoA => 8-Amino-7-oxononanoate. Pimeloyl-CoA + L-Alanine <=> 8-Amino-7-oxononanoate + CoA + CO2 (R03210, EC 2.3.1.47). Catalysed by 8-amino-7-oxononanoate synthase: bioF.
3. 8-Amino-7-oxononanoate => 7,8-Diaminononanoate. S-Adenosyl-L-methionine + 8-Amino-7-oxononanoate <=> S-Adenosyl-4-methylthio-2-oxobutanoate + 7,8-Diaminononanoate (R03231, EC 2.6.1.62). Catalysed by adenosylmethionine---8-amino-7-oxononanoate aminotransferase: bioA (SAMEA4504053_1706).
4. 7,8-Diaminononanoate => Dethiobiotin. ATP + 7,8-Diaminononanoate + CO2 <=> ADP + Orthophosphate + Dethiobiotin (R03182, EC 6.3.3.3). Catalysed by dethiobiotin synthetase: bioD (SAMEA4504053_1710).
5. Dethiobiotin => Biotin. Dethiobiotin + Sulfur donor + 2 S-Adenosyl-L-methionine + 2 e- + 2 H+ <=> Biotin + 2 L-Methionine + 2 5'-Deoxyadenosine (R01078, EC 2.8.1.6). Catalysed by biotin synthase: bioB (SAMEA4504053_1707).

## Further reactions
8-Amino-7-(carboxyamino)nonanoate => Dethiobiotin. 8-Amino-7-(carboxyamino)nonanoate + ATP <=> Dethiobiotin + ADP + Orthophosphate (R12934, EC 6.3.3.3). Catalysed by dethiobiotin synthetase: bioD.
Biotin => Biotinyl-5'-AMP. ATP + Biotin <=> Diphosphate + Biotinyl-5'-AMP (R01074, EC 6.3.4.15). Catalysed by BirA family transcriptional regulator, biotin operon repressor / biotin---[acetyl-CoA-carboxylase] ligase: birA (SAMEA4504053_1111).
Biotinyl-5'-AMP => Holo-[carboxylase]. Biotinyl-5'-AMP + Apo-[carboxylase] <=> AMP + Holo-[carboxylase] (R05145, EC 6.3.4.15). Catalysed by BirA family transcriptional regulator, biotin operon repressor / biotin---[acetyl-CoA-carboxylase] ligase: birA.

## Modules complete in this genome
Biotin biosynthesis, pimeloyl-ACP/CoA => biotin (M00123)
Pimeloyl-ACP biosynthesis, BioC-BioH pathway, malonyl-ACP => pimeloyl-ACP (M00572)
